# Protein homeostasis > proteolysis > cysteine-type peptidase activities > C26-class gamma-glutamyl peptidase

Organism: Digitaria exilis
Source: MapMan bin assignment (PLAZA 5.0)

Genes assigned to this bin (8):
Dexi1A01G0006410, Dexi1A01G0006440, Dexi1B01G0006120, Dexi1B01G0006150, Dexi2A01G0017950, Dexi2B01G0016880, Dexi9A01G0013050, Dexi9B01G0015400

Identifier: 19.4.1.5
Parent bin: Protein homeostasis > proteolysis > cysteine-type peptidase activities
